# Multi-process regulation > Rop-GTPase regulatory system > GTPase interactive protein kinase (NCRK)

Organism: Beta vulgaris
Source: MapMan bin assignment (PLAZA 5.0)

Genes assigned to this bin (1):
- EL10Ac9g22550

Identifier: 27.4.6
Parent bin: Multi-process regulation > Rop-GTPase regulatory system
